Lipid metabolism > fatty acid metabolism > fatty acid transport > fatty acid export protein (FAX)
Physcomitrium patens, MapMan bin assignment (MapMan store resource 542)

Identifier: 5.1.8.1
Parent bin: Lipid metabolism > fatty acid metabolism > fatty acid transport

Genes assigned to this bin (4):
- pp3c21_18160v3.1
- pp3c19_13340v3.1
- pp3c18_6510v3.1
- pp3c25_1060v3.1
